L-isoleucine biosynthesis in Nematostella vectensis

Class: Amino-acid biosynthesis. Proteins placed by automatic annotation (unreviewed entries).

Other members. Genes: NEMVEDRAFT_v1g224400 (A7TA63)
